Sec pathway in Streptococcus pyogenes M1 GAS SF370

Genome GCF_000006785.2 (Bacilli); 7 of 9 orthologous groups present.

- SecA, Preprotein translocase subunit SecA (COG0653): SPY_RS07505 (WP_010922621.1, 839 aa)
- SecE, Preprotein translocase subunit SecE (COG0690): SPY_RS08515 (WP_002982348.1, 58 aa)
- SecG, Protein translocase subunit SecG (COG1314): SPY_RS02125 (WP_002985700.1, 78 aa)
- SecY, Preprotein translocase subunit SecY (COG0201): SPY_RS00440 (WP_002986618.1, 434 aa)
- Srp, Signal recognition particle GTPase Srp/Ffh (COG0541): SPY_RS05015 (WP_011285545.1, 520 aa)
- FtsY, Signal recognition particle GTPase FtsY (COG0552): SPY_RS02415 (WP_010922013.1, 516 aa)
- YidC, Membrane protein insertase Oxa1/YidC/SpoIIIJ (COG0706): SPY_RS01165 (WP_010921871.1, 275 aa), SPY_RS01595 (WP_010921911.1, 307 aa)
Not found in this genome: SecB (COG1952), Oxa1 (COG1422)
